Protein lipoylation via exogenous pathway in Spiroplasma gladiatoris

Class: Protein modification. Proteins placed by automatic annotation (unreviewed entries).

Sub-pathway: protein N(6)-(lipoyl)lysine from lipoate
Step 1 of 2: lipoate--protein ligase (EC 6.3.1.20). Genes: lplA (SGLAD_v1c05580, A0A4P7AHQ4)
  L-lysyl-[lipoyl-carrier protein] + (R)-lipoate + ATP = N(6)-[(R)-lipoyl]-L-lysyl-[lipoyl-carrier protein] + AMP + diphosphate + H(+) [RHEA:49288]
